Methylglyoxal degradation in Dechloromonas denitrificans

Class: Secondary metabolite metabolism. Proteins placed by automatic annotation (unreviewed entries).

Sub-pathway: (R)-lactate from methylglyoxal
Step 1 of 2: lactoylglutathione lyase (EC 4.4.1.5). Genes: AT959_16175 (A0A133XEV9)
  (R)-S-lactoylglutathione = methylglyoxal + glutathione [RHEA:19069]
Step 2 of 2: hydroxyacylglutathione hydrolase (EC 3.1.2.6). Genes: gloB (AT959_00725, A0A133XP98)
  an S-(2-hydroxyacyl)glutathione + H2O = a 2-hydroxy carboxylate + glutathione + H(+) [RHEA:21864]
